Glutamatergic synapse - Mus musculus (house mouse)
KEGG pathway mmu04724
Organism: Mus musculus (house mouse) (Eukaryotes > Animals > Mammals > Rodents)
Class: Organismal Systems > Nervous system

Glutamate is the major excitatory neurotransmitter in the mammalian central nervous system(CNS). Glutamate is packaged into synaptic vesicles in the presynaptic terminal. Once released into the synaptic cleft, glutamate acts on postsynaptic ionotropic glutamate receptors (iGluRs) to mediate fast excitatory synaptic transmission. Glutamate can also act on metabotropic glutamate receptors (mGluRs) and exert a variety of modulatory effects through their coupling to G proteins and the subsequent recruitment of second messenger systems. Presynaptically localized Group II and Group III mGluRs are thought to represent the classical inhibitory autoreceptor mechanism that suppresses excess glutamate release. After its action on these receptors, glutamate can be removed from the synaptic cleft by EAATs located either on the presynaptic terminal, neighboring glial cells, or the postsynaptic neuron. In glia, glutamate is converted to glutamine, which is then transported back to the presynaptic terminal and converted back to glutamate.

[Interactions and regulation]
  Grm7 activates Gng5c group (Gng5c, Gng14, Gm3785, Gnai1, Gnai2, Gnai3, Gnao1, Gnb1, Gnb2, Gnb3, Gnb4, Gnb5, Gngt1, Gng10, Gng12, Gng2, Gng3, Gng4, Gng5, Gng7, Gng8, Gngt2, Gng13, Gng11).
  Gng5c group activates Kcnj3.
  Gng5c group inhibits Adcy4 group (Adcy4, Adcy3, Adcy6, Adcy7, Adcy8, Adcy9, Adcy2, Adcy5, Adcy1) and Cacna1a.
  Adcy4 group activates 3',5'-Cyclic AMP.
  3',5'-Cyclic AMP activates Prkaca/Prkacb.
  Kcnj3 inhibits Cacna1a.
  Lzts3 binds Shank2/Shank1/Shank3.
  Shank2/Shank1/Shank3 binds Homer1/Homer2/Homer3.
  Homer1/Homer2/Homer3 binds Homer1/Homer2/Homer3.
  Homer1/Homer2/Homer3 binds Grm5/Grm1.
  Grm5/Grm1 activates Grin1 group (Grin1, Grin2a, Grin2b, Grin2c, Grin2d, Grin3b, Grin3a), Trpc1, Gnaq and Gnas.
  Grm5/Grm1 binds Homer1/Homer2/Homer3.
  Grm5/Grm1 binds Ncdn.
  Grin1 group binds Dlg4.
  Dlg4 binds Dlgap1.
  Dlgap1 binds Shank2/Shank1/Shank3.
  Gnas activates Adcy4 group.
  Adcy4 group activates L-Glutamine.
  L-Glutamine activates Prkaca/Prkacb.
  Gnaq activates Plcb1 group (Plcb1, Plcb2, Plcb3, Plcb4).
  Plcb1 group activates D-myo-Inositol 1,4,5-trisphosphate and Diacylglycerol.
  Diacylglycerol activates Prkca/Prkcb/Prkcg.
  Prkca/Prkcb/Prkcg activates Pla2g4a group (Pla2g4a, Pla2g4b, Pla2g4c, Pla2g4f, Pla2g4e, Pla2g4d), Pld1/Pld2 and Mapk1/Mapk3.
  D-myo-Inositol 1,4,5-trisphosphate activates Itpr1/Itpr2/Itpr3.
  Homer1/Homer2/Homer3 binds Itpr1/Itpr2/Itpr3.
  Ppp3ca group (Ppp3ca, Ppp3cb, Ppp3cc, Ppp3r1, Ppp3r2) activates Grm5/Grm1.
  L-Glutamate activates Grm5, Grm3, Grm8/Grm4, Grm2/Grm3, Grik4 group (Grik4, Grik1, Grik2, Grik3, Grik5), Gria1 group (Gria1, Gria2, Gria4, Gria3), Grin1 group, Grm5/Grm1, Grm6/Grm4 and Grm7/Grm8.
  Grm2/Grm3 activates Gng5c group and Grk2/Grk3.
  Grm8/Grm4 activates Gng5c group.
  Grm2/Grm3 activates Gnai1 group (Gnai1, Gnai2, Gnai3, Gnao1).
  Gnai1 group inhibits Adcy4 group.
  Grm7/Grm8 activates Gnai1 group.
  Grm6/Grm4 activates Gnai1 group.
  Calcium cation activates Prkca/Prkcb/Prkcg.

[Genes]
  Gng5c (100043318): G protein subunit gamma 5C [K04542]
  Gng14 (100503710): putative guanine nucleotide-binding protein G(I)/G(S)/G(O) subunit gamma-14 [K04347]
  Gm3785 (102633809): guanine nucleotide-binding protein G(I)/G(S)/G(O) subunit gamma-5 [K04542]
  Adcy4 (104110): adenylate cyclase type 4 [K08044; EC 4.6.1.1]
  Adcy3 (104111): adenylate cyclase type 3 isoform 1 [K08043; EC 4.6.1.1]
  Slc38a1 (105727): sodium-coupled neutral amino acid symporter 1 [K14990]
  Grm2 (108068): metabotropic glutamate receptor 2 precursor [K04605]
  Grm3 (108069): metabotropic glutamate receptor 3 precursor [K04606]
  Grm5 (108071): metabotropic glutamate receptor 5 isoform b precursor [K04604]
  Grm6 (108072): metabotropic glutamate receptor 6 precursor [K04608]
  Grm7 (108073): metabotropic glutamate receptor 7 isoform 1 precursor [K04609]
  Grk2 (110355): beta-adrenergic receptor kinase 1 isoform 1 [K00910; EC 2.7.11.15]
  Grik4 (110637): glutamate receptor ionotropic, kainate 4 precursor [K05204]
  Adcy6 (11512): adenylate cyclase type 6 isoform 2 [K08046; EC 4.6.1.1]
  Adcy7 (11513): adenylate cyclase type 7 [K08047; EC 4.6.1.1]
  Adcy8 (11514): adenylate cyclase type 8 isoform 1 [K08048; EC 4.6.1.1]
  Adcy9 (11515): adenylate cyclase type 9 isoform 1 [K08049; EC 4.6.1.1]
  Cacna1a (12286): voltage-dependent P/Q-type calcium channel subunit alpha-1A isoform 1 [K04344]
  Cacna1c (12288): voltage-dependent L-type calcium channel subunit alpha-1C isoform 2 [K04850]
  Cacna1d (12289): voltage-dependent L-type calcium channel subunit alpha-1D isoform 3 [K04851]
  Dlg4 (13385): disks large homolog 4 isoform 1 [K11828]
  Slc17a6 (140919): vesicular glutamate transporter 2 isoform 2 [K12302]
  Glul (14645): glutamine synthetase [K01915; EC 6.3.1.2]
  Gls (14660): glutaminase kidney isoform, mitochondrial isoform 1 [K01425; EC 3.5.1.2]
  Gnai1 (14677): guanine nucleotide-binding protein G(i) subunit alpha-1 [K04630]
  Gnai2 (14678): guanine nucleotide-binding protein G(i) subunit alpha-2 [K04630]
  Gnai3 (14679): guanine nucleotide-binding protein G(i) subunit alpha-3 [K04630]
  Gnao1 (14681): guanine nucleotide-binding protein G(o) subunit alpha isoform B [K04534]
  Gnaq (14682): guanine nucleotide-binding protein G(q) subunit alpha [K04634]
  Gnas (14683): protein GNAS isoform XLas [K04632]
  Gnb1 (14688): guanine nucleotide-binding protein G(I)/G(S)/G(T) subunit beta-1 [K04536]
  Gnb2 (14693): guanine nucleotide-binding protein G(I)/G(S)/G(T) subunit beta-2 [K04537]
  Gnb3 (14695): guanine nucleotide-binding protein G(I)/G(S)/G(T) subunit beta-3 [K07825]
  Gnb4 (14696): guanine nucleotide-binding protein subunit beta-4 isoform 1 [K04538]
  Gnb5 (14697): guanine nucleotide-binding protein subunit beta-5 isoform 1 [K04539]
  Gngt1 (14699): guanine nucleotide-binding protein G(T) subunit gamma-T1 [K04548]
  Gng10 (14700): guanine nucleotide-binding protein G(I)/G(S)/G(O) subunit gamma-10 [K04545]
  Gng12 (14701): guanine nucleotide-binding protein G(I)/G(S)/G(O) subunit gamma-12 [K04347]
  Gng2 (14702): guanine nucleotide-binding protein G(I)/G(S)/G(O) subunit gamma-2 [K07826]
  Gng3 (14704): guanine nucleotide-binding protein G(I)/G(S)/G(O) subunit gamma-3 [K04540]
  Gng4 (14706): guanine nucleotide-binding protein G(I)/G(S)/G(O) subunit gamma-4 precursor [K04541]
  Gng5 (14707): guanine nucleotide-binding protein G(I)/G(S)/G(O) subunit gamma-5 [K04542]
  Gng7 (14708): guanine nucleotide-binding protein G(I)/G(S)/G(O) subunit gamma-7 [K04543]
  Gng8 (14709): guanine nucleotide-binding protein G(I)/G(S)/G(O) subunit gamma-8 [K04544]
  Gngt2 (14710): guanine nucleotide-binding protein G(I)/G(S)/G(O) subunit gamma-T2 [K04549]
  Gria1 (14799): glutamate receptor 1 isoform 1 precursor [K05197]
  Gria2 (14800): glutamate receptor 2 isoform 1 precursor [K05198]
  Gria4 (14802): glutamate receptor 4 isoform 2 precursor [K05200]
  Grik1 (14805): glutamate receptor ionotropic, kainate 1 isoform c [K05201]
  Grik2 (14806): glutamate receptor ionotropic, kainate 2 isoform 1 precursor [K05202]
  Grik3 (14807): glutamate receptor ionotropic, kainate 3 precursor [K05203]
  Grik5 (14809): glutamate receptor ionotropic, kainate 5 isoform 1 precursor [K05205]
  Grin1 (14810): glutamate receptor ionotropic, NMDA 1 isoform 1 precursor [K05208]
  Grin2a (14811): glutamate receptor ionotropic, NMDA 2A precursor [K05209]
  Grin2b (14812): glutamate receptor ionotropic, NMDA 2B precursor [K05210]
  Grin2c (14813): glutamate receptor ionotropic, NMDA 2C precursor [K05211]
  Grin2d (14814): glutamate receptor ionotropic, NMDA 2D precursor [K05212]
  Grm1 (14816): metabotropic glutamate receptor 1 isoform alpha precursor [K04603]
  Grm8 (14823): metabotropic glutamate receptor 8 isoform 2 precursor [K04610]
  Itpr1 (16438): inositol 1,4,5-trisphosphate receptor type 1 [K04958]
  Itpr2 (16439): inositol 1,4,5-trisphosphate receptor type 2 isoform 1 [K04959]
  Itpr3 (16440): inositol 1,4,5-trisphosphate receptor type 3 [K04960]
  Kcnj3 (16519): G protein-activated inward rectifier potassium channel 1 isoform 1 [K04997]
  Grin3b (170483): glutamate receptor ionotropic, NMDA 3B precursor [K05214]
  Prkaca (18747): cAMP-dependent protein kinase catalytic subunit alpha isoform 1 [K04345; EC 2.7.11.11]
  Prkacb (18749): cAMP-dependent protein kinase catalytic subunit beta isoform 1 [K04345; EC 2.7.11.11]
  Prkca (18750): protein kinase C alpha type [K02677; EC 2.7.11.13]
  Prkcb (18751): protein kinase C beta type isoform 2 [K02677, K19662; EC 2.7.11.13, 2.7.11.13]
  Prkcg (18752): protein kinase C gamma type isoform 1 [K19663; EC 2.7.11.13]
  Pla2g4a (18783): cytosolic phospholipase A2 isoform 1 [K16342; EC 3.1.1.4]
  Plcb1 (18795): 1-phosphatidylinositol 4,5-bisphosphate phosphodiesterase beta-1 isoform 1 [K05858; EC 3.1.4.11]
  Plcb2 (18796): 1-phosphatidylinositol 4,5-bisphosphate phosphodiesterase beta-2 isoform a [K05858; EC 3.1.4.11]
  Plcb3 (18797): 1-phosphatidylinositol 4,5-bisphosphate phosphodiesterase beta-3 isoform a [K05858; EC 3.1.4.11]
  Plcb4 (18798): 1-phosphatidylinositol 4,5-bisphosphate phosphodiesterase beta-4 isoform a [K05858; EC 3.1.4.11]
  Pld1 (18805): phospholipase D1 isoform 1 [K01115; EC 3.1.4.4]
  Pld2 (18806): phospholipase D2 isoform 2 [K01115; EC 3.1.4.4]
  Ppp3ca (19055): protein phosphatase 3 catalytic subunit alpha isoform 1 [K04348; EC 3.1.3.16]
  Ppp3cb (19056): serine/threonine-protein phosphatase 2B catalytic subunit beta isoform isoform 1 [K04348; EC 3.1.3.16]
  Ppp3cc (19057): serine/threonine-protein phosphatase 2B catalytic subunit gamma isoform isoform 2 [K04348; EC 3.1.3.16]
  Ppp3r1 (19058): calcineurin subunit B type 1 [K06268]
  Ppp3r2 (19059): calcineurin subunit B type 2 [K06268]
  Slc1a1 (20510): excitatory amino acid transporter 3 [K05612]
  Slc1a2 (20511): excitatory amino acid transporter 2 isoform 1 [K05613]
  Slc1a3 (20512): excitatory amino acid transporter 1 [K05614]
  Slc1a6 (20513): excitatory amino acid transporter 4 [K05617]
  Adcy2 (210044): adenylate cyclase type 2 [K08042; EC 4.6.1.1]
  Shank2 (210274): SH3 and multiple ankyrin repeat domains protein 2 isoform b [K15009]
  Pla2g4b (211429): cytosolic phospholipase A2 beta [K16342; EC 3.1.1.4]
  Slc17a8 (216227): vesicular glutamate transporter 3 isoform 1 [K12302]
  Gls2 (216456): glutaminase liver isoform, mitochondrial isoform 1 precursor [K01425; EC 3.5.1.2]
  Trpc1 (22063): short transient receptor potential channel 1 isoform 1 [K04964]
  Adcy5 (224129): adenylate cyclase type 5 isoform 1 [K08045; EC 4.6.1.1]
  Dlgap1 (224997): disks large-associated protein 1 isoform 1 [K15008]
  Pla2g4c (232889): cytosolic phospholipase A2 gamma isoform 2 [K16342; EC 3.1.1.4]
  Lzts3 (241638): leucine zipper putative tumor suppressor 3 isoform a [K26472]
  Grin3a (242443): glutamate receptor ionotropic, NMDA 3A isoform 1 precursor [K05213]
  Slc1a7 (242607): excitatory amino acid transporter 5 [K05618]
  Shank1 (243961): SH3 and multiple ankyrin repeat domains protein 1 [K15009]
  Mapk1 (26413): mitogen-activated protein kinase 1 [K04371; EC 2.7.11.24]
  Mapk3 (26417): mitogen-activated protein kinase 3 [K04371; EC 2.7.11.24]
  Homer1 (26556): homer protein homolog 1 isoform L [K15010]
  Homer2 (26557): homer protein homolog 2 isoform 1 [K15010]
  Homer3 (26558): homer protein homolog 3 isoform 2 [K15010]
  Ncdn (26562): neurochondrin isoform 1 [K27819]
  Grm4 (268934): metabotropic glutamate receptor 4 isoform 2 precursor [K04607]
  Pla2g4f (271844): cytosolic phospholipase A2 zeta isoform 1 [K16342; EC 3.1.1.4]
  Grk3 (320129): beta-adrenergic receptor kinase 2 isoform 1 [K00910; EC 2.7.11.15]
  Pla2g4e (329502): cytosolic phospholipase A2 epsilon isoform 1 [K16342; EC 3.1.1.4]
  Adcy1 (432530): adenylate cyclase type 1 [K08041; EC 4.6.1.1]
  Gria3 (53623): glutamate receptor 3 isoform a precursor [K05199]
  Shank3 (58234): SH3 and multiple ankyrin repeat domains protein 3 [K15009]
  Gng13 (64337): guanine nucleotide-binding protein G(I)/G(S)/G(O) subunit gamma-13 [K04547]
  Gng11 (66066): guanine nucleotide-binding protein G(I)/G(S)/G(O) subunit gamma-11 [K04546]
  Slc38a2 (67760): sodium-coupled neutral amino acid symporter 2 isoform 1 [K14207]
  Slc17a7 (72961): vesicular glutamate transporter 1 [K12302]
  Slc38a3 (76257): sodium-coupled neutral amino acid transporter 3 [K13576]
  Pla2g4d (78390): cytosolic phospholipase A2 delta [K16342; EC 3.1.1.4]

[Compounds on the reference map, across all species]
L-Glutamate; L-Glutamine; Calcium cation; Diacylglycerol; Potassium cation; 3',5'-Cyclic AMP; D-myo-Inositol 1,4,5-trisphosphate; Sodium cation

[Related pathways]
  Citrate cycle (TCA cycle); Calcium signaling pathway; Long-term potentiation; Synaptic vesicle cycle; Long-term depression

[References]
  Niswender CM and Conn PJ. Metabotropic glutamate receptors: physiology, pharmacology, and disease. Annu Rev Pharmacol Toxicol 50:295-322 (2010) doi:10.1146/annurev.pharmtox.011008.145533
  Ferraguti F et al. Metabotropic glutamate 1 receptor: current concepts and perspectives. Pharmacol Rev 60:536-81 (2008) doi:10.1124/pr.108.000166
  Hermans E and Challiss RA. Structural, signalling and regulatory properties of the group I metabotropic glutamate receptors: prototypic family C G-protein-coupled receptors. Biochem J 359:465-84 (2001) doi:10.1042/bj3590465
  Kim CH et al. Metabotropic glutamate receptors: phosphorylation and receptor signaling. J Neurosci Res 86:1-10 (2008) doi:10.1002/jnr.21437
  Meador-Woodruff JH et al. Molecular abnormalities of the glutamate synapse in the thalamus in schizophrenia. Ann N Y Acad Sci 1003:75-93 (2003) doi:10.1196/annals.1300.005
  Sanacora G et al. Targeting the glutamatergic system to develop novel, improved therapeutics for mood disorders. Nat Rev Drug Discov 7:426-37 (2008) doi:10.1038/nrd2462
  Gass JT and Olive MF. Glutamatergic substrates of drug addiction and alcoholism. Biochem Pharmacol 75:218-65 (2008) doi:10.1016/j.bcp.2007.06.039
  Palmada M and Centelles JJ. Excitatory amino acid neurotransmission. Pathways for metabolism, storage and reuptake of glutamate in brain. Front Biosci 3:d701-18 (1998) PMID:9665875
  Schoepp DD. Unveiling the functions of presynaptic metabotropic glutamate receptors in the central nervous system. J Pharmacol Exp Ther 299:12-20 (2001)
  de Jong AP and Verhage M. Presynaptic signal transduction pathways that modulate synaptic transmission. Curr Opin Neurobiol 19:245-53 (2009) doi:10.1016/j.conb.2009.06.005
  Pinheiro PS and Mulle C. Presynaptic glutamate receptors: physiological functions and mechanisms of action. Nat Rev Neurosci 9:423-36 (2008) doi:10.1038/nrn2379
  Byrnes KR et al. Metabotropic glutamate receptors as targets for multipotential treatment of neurological disorders. Neurotherapeutics 6:94-107 (2009) doi:10.1016/j.nurt.2008.10.038
  Conti F and Weinberg RJ. Shaping excitation at glutamatergic synapses. Trends Neurosci 22:451-8 (1999) doi:10.1016/S0166-2236(99)01445-9
  Sheng M and Kim MJ. Postsynaptic signaling and plasticity mechanisms. Science 298:776-80 (2002) doi:10.1126/science.1075333
